# Cell wall organisation > sporopollenin > biosynthesis > tetraketide alpha-pyrone reductase (TKPR)

Organism: Durio zibethinus
Source: MapMan bin assignment (PLAZA 5.0)

Genes assigned to this bin (2):
- Duzib132G0633
- Duzib268G1124

Identifier: 21.8.1.6
Parent bin: Cell wall organisation > sporopollenin > biosynthesis
